Organism: Methylorubrum populi BJ001. Proteins placed by automatic annotation (unreviewed entries).

Member: pyrroloquinoline-quinone synthase (EC 1.3.3.11). Genes: pqqC (Mpop_1770, B1ZIB3)
  6-(2-amino-2-carboxyethyl)-7,8-dioxo-1,2,3,4,7,8-hexahydroquinoline-2,4-dicarboxylate + 3 O2 = pyrroloquinoline quinone + 2 H2O2 + 2 H2O + H(+) [RHEA:10692]

Pathway: pyrroloquinoline quinone biosynthesis (cofactor biosynthesis) in Methylorubrum populi BJ001.
